# Cyanoamino acid metabolism - Pseudomonas poae
KEGG pathway ppz00460
Organism: Pseudomonas poae (Prokaryotes > Bacteria > other Gammaproteobacteria > Pseudomonas)
Projected from a reference pathway through KEGG orthologs, so not all of it need apply to this organism.
Class: Metabolism > Metabolism of other amino acids

Reactions
* alpha-Aminopropiononitrile => Alanine. alpha-Aminopropiononitrile + 2 H2O <=> Alanine + Ammonia (R03542, EC 3.5.5.1). Catalysed by nitrilase: H045_09705.
* gamma-Amino-gamma-cyanobutanoate => Glutamate. gamma-Amino-gamma-cyanobutanoate + 2 H2O <=> Glutamate + Ammonia (R01887, EC 3.5.5.1). Catalysed by nitrilase: H045_09705.
* L-Asparagine => L-Aspartate. L-Asparagine + H2O <=> L-Aspartate + Ammonia (R00485, EC 3.5.1.1). Catalysed by L-asparaginase: H045_20655.
* 3-Cyano-L-alanine => gamma-Glutamyl-beta-cyanoalanine. 3-Cyano-L-alanine + L-Glutamate <=> gamma-Glutamyl-beta-cyanoalanine + H2O (R03970, EC 2.3.2.2). Catalysed by gamma-glutamyltranspeptidase / glutathione hydrolase: H045_00140, H045_07485, H045_07885.
* 3-Aminopropiononitrile => gamma-Glutamyl-beta-aminopropiononitrile. 3-Aminopropiononitrile + L-Glutamate <=> gamma-Glutamyl-beta-aminopropiononitrile + H2O (R03971, EC 2.3.2.2). Catalysed by gamma-glutamyltranspeptidase / glutathione hydrolase: H045_00140, H045_07485, H045_07885.
* Dhurrin => (S)-4-Hydroxymandelonitrile. Dhurrin + H2O <=> (S)-4-Hydroxymandelonitrile + beta-D-Glucose (R10035, EC 3.2.1.21). Catalysed by beta-glucosidase: H045_03735, H045_05610.
* Glycine <=> L-Serine. 5,10-Methylenetetrahydrofolate + Glycine + H2O <=> Tetrahydrofolate + L-Serine (R00945, EC 2.1.2.1). Catalysed by glycine hydroxymethyltransferase: glyA (H045_17115), H045_18615.
* Prunasin => Mandelonitrile. Prunasin + H2O <=> Mandelonitrile + D-Glucose (R02558, EC 3.2.1.21). Catalysed by beta-glucosidase: H045_03735, H045_05610.
* Amygdalin => Prunasin. Prunasin + D-Glucose <=> Amygdalin + H2O (R02985, EC 3.2.1.21). Catalysed by beta-glucosidase: H045_03735, H045_05610.
* Lotaustralin => (2R)-2-Hydroxy-2-methylbutanenitrile. Lotaustralin + H2O <=> (2R)-2-Hydroxy-2-methylbutanenitrile + beta-D-Glucose (R10039, EC 3.2.1.21). Catalysed by beta-glucosidase: H045_03735, H045_05610.
* Linamarin => Acetone cyanohydrin. Linamarin + H2O <=> Acetone cyanohydrin + beta-D-Glucose (R10040, EC 3.2.1.21). Catalysed by beta-glucosidase: H045_03735, H045_05610.
